Organism: Homo sapiens
Evidence: text mining, prediction, high-throughput screens or automatic expansion of pathway diagrams; not curated as such by hand

Text-mined or predicted regulation:
1. MAPK13 (Mitogen-activated protein kinase 13) acts on [this gene product] [NetworKIN; PMID 17570479]
2. Transcription factors without a cited paper, each regulates transcription of [this gene product]: BMAL1, CLOCK, HSF1, MAF, SOX11 [ReMap, DoRothEA confidence D]; CEBPA, CTCF, EGR1, HNF4A, MITF, SPI1, STAT1, TFAP2C [PAZAR, DoRothEA confidence D]; FOXA1 [HOCOMOCO, PAZAR, DoRothEA confidence C]; MYC [ENCODE-proximal]

Target: PPP6R2
Identifier: O75170
Protein name: Serine/threonine-protein phosphatase 6 regulatory subunit 2